AGORA2 Lactobacillus gasseri ERR1204024: Aminosugar metabolism
Organism: Lactobacillus gasseri ERR1204024
12 reactions and 14 genes.
Reactions are grouped by the subsystem they have in other AGORA2 strains.

- N-Acetyl-D-glucosamine 1-phosphate + proton + UTP -> Diphosphate + UDP-N-acetyl-alpha-D-glucosamine(2-) in the cytoplasm. UDP-N-Acetylglucosamine Diphosphorylase (EC 2.7.7.23), encoded by ERR1204024.contigs.RAST.CDS.1787 and ERR1204024.contigs.RAST.CDS.1787.
- UDP-N-acetyl-alpha-D-glucosamine(2-) <-> UDP-N-acetyl-D-mannosamine in the cytoplasm. UDP-N-acetylglucosamine 2-epimerase (EC 5.1.3.14), encoded by ERR1204024.contigs.RAST.CDS.1038.
- UDP-N-acetyl-D-mannosamine + Undecaprenyl diphospho N-acetyl-glucosamine <-> N-Acetyl-beta-D-mannosaminyl-1,4-N-acetyl-D- glucosaminyldiphosphoundecaprenol + proton + UDP in the cytoplasm. beta-1,4-N-acetylmannosaminyltransferase (EC 2.4.1.187), encoded by ERR1204024.contigs.RAST.CDS.574.
- Water + UDP-N-acetyl-alpha-D-glucosamine(2-) <-> N-acetyl-D-mannosamine + proton + UDP in the cytoplasm. UDP-N-acetyl-D-glucosamine 2-epimerase (Hydrolysis) (EC 3.2.1.183, 5.1.3.14, 5.1.3.7), encoded by ERR1204024.contigs.RAST.CDS.1038.
- N-acetyl-D-mannosamine + ATP -> N-acetyl-D-mannosamine 6-phosphate(2-) + ADP + proton in the cytoplasm. N-Acetyl-D-Mannosamine Kinase (EC 2.7.1.60), encoded by ERR1204024.contigs.RAST.CDS.1774.
- N-acetyl-D-mannosamine 6-phosphate(2-) <-> N-acetyl-D-glucosamine 6-phosphate(2-) in the cytoplasm. N-acetylmannosamine 6-phosphate epimerase (EC 5.1.3.9), encoded by ERR1204024.contigs.RAST.CDS.486.
- N-acetyl-D-glucosamine 6-phosphate(2-) + Water -> Acetate + D-Glucosamine 6-phosphate in the cytoplasm. N-Acetylglucosamine-6-Phosphate Deacetylase (EC 3.5.1.25), encoded by ERR1204024.contigs.RAST.CDS.1691.
- D-Glucosamine 6-phosphate + Water -> D-Fructose 6-phosphate + Ammonium in the cytoplasm. Glucosamine-6-Phosphate Deaminase (EC 3.5.99.6), encoded by ERR1204024.contigs.RAST.CDS.1537.
- D-Fructose 6-phosphate + L-glutamine -> D-Glucosamine 6-phosphate + L-glutamate in the cytoplasm. Glutamine-Fructose-6-Phosphate Transaminase (EC 2.6.1.16), encoded by ERR1204024.contigs.RAST.CDS.1118.
- UDP-N-acetyl-alpha-D-glucosamine(2-) <-> UDP-N-acetyl-D-galactosamine(2-) in the cytoplasm. UDP-N-Acetylglucosamine 4-Epimerase (EC 5.1.3.7), encoded by ERR1204024.contigs.RAST.CDS.803 or ERR1204024.contigs.RAST.CDS.592 or ERR1204024.contigs.RAST.CDS.258 or ERR1204024.contigs.RAST.CDS.89.
- Phosphoenolpyruvate + UDP-N-acetyl-alpha-D-glucosamine(2-) <-> hydrogenphosphate + UDP-N-acetyl-3-O-(1-carboxyvinyl)-D-glucosamine in the cytoplasm. UDP-N-acetylglucosamine 1-carboxyvinyltransferase (EC 2.5.1.7), encoded by ERR1204024.contigs.RAST.CDS.1803.
- UDP-D-galactose(2-) -> UDP-D-galacto-1,4-furanose in the cytoplasm. UDPgalactopyranose mutase (EC 5.4.99.9), encoded by ERR1204024.contigs.RAST.CDS.620.